Lipid IV(A) biosynthesis in Agarivorans albus MKT 106

Class: Glycolipid biosynthesis. Proteins placed by automatic annotation (unreviewed entries).

Sub-pathway: lipid IV(A) from (3R)-3-hydroxytetradecanoyl-[acyl-carrier-protein] and UDP-N-acetyl-alpha-D-glucosamine
Step 1 of 6: acyl-[acyl-carrier-protein]--UDP-N-acetylglucosamine O-acyltransferase (EC 2.3.1.129). Genes: lpxA (AALB_1486, R9PSX0)
  a (3R)-hydroxyacyl-[ACP] + UDP-N-acetyl-alpha-D-glucosamine = a UDP-3-O-[(3R)-3-hydroxyacyl]-N-acetyl-alpha-D-glucosamine + holo-[ACP] [RHEA:67812]
Step 2 of 6: UDP-3-O-acyl-N-acetylglucosamine deacetylase (EC 3.5.1.108). Genes: lpxC (AALB_1101, R9PSC9)
  a UDP-3-O-[(3R)-3-hydroxyacyl]-N-acetyl-alpha-D-glucosamine + H2O = a UDP-3-O-[(3R)-3-hydroxyacyl]-alpha-D-glucosamine + acetate [RHEA:67816]
Step 4 of 6: UDP-2,3-diacylglucosamine diphosphatase (EC 3.6.1.54). Genes: lpxH (AALB_0994, R9PHP4)
  UDP-2-N,3-O-bis[(3R)-3-hydroxytetradecanoyl]-alpha-D-glucosamine + H2O = 2-N,3-O-bis[(3R)-3-hydroxytetradecanoyl]-alpha-D-glucosaminyl 1-phosphate + UMP + 2 H(+) [RHEA:25213]
Step 6 of 6: tetraacyldisaccharide 4'-kinase (EC 2.7.1.130). Genes: lpxK (AALB_2862, R9PN30)
  a lipid A disaccharide + ATP = a lipid IVA + ADP + H(+) [RHEA:67840]
